CTP biosynthesis via de novo pathway in Maribellus luteus

Class: Pyrimidine metabolism. Proteins placed by automatic annotation (unreviewed entries).

Sub-pathway: UDP from UMP (UMPK route)
Step 1 of 1: UMP kinase (EC 2.7.4.22). Genes: pyrH (D1614_04365, A0A399T4Y2)
  UMP + ATP = UDP + ADP [RHEA:24400]

Sub-pathway: CTP from UDP
Step 2 of 2: CTP synthase (glutamine hydrolyzing) (EC 6.3.4.2). Genes: D1614_24435 (A0A399SPF6)
  UTP + L-glutamine + ATP + H2O = CTP + L-glutamate + ADP + phosphate + 2 H(+) [RHEA:26426]
Step 2 of 2: CTP synthase (glutamine hydrolyzing) (EC 6.3.4.2). Genes: pyrG (D1614_13955, A0A399SW38)
  UTP + L-glutamine + ATP + H2O = CTP + L-glutamate + ADP + phosphate + 2 H(+) [RHEA:26426]
  L-glutamine + H2O = L-glutamate + NH4(+) [RHEA:15889]
  UTP + NH4(+) + ATP = CTP + ADP + phosphate + 2 H(+) [RHEA:16597]
